Organism: Homo sapiens
Evidence: text mining, prediction, high-throughput screens or automatic expansion of pathway diagrams; not curated as such by hand

Text-mined or predicted regulation:
- Transcription factors without a cited paper, each regulates transcription of [this gene product]: AHR, ASCL1, ATF1, E2F5, EOMES, GATA1, GFI1B, HIF1A, IKZF1, IRF9, KLF3, MAFB, MAX, MYC, NANOG, NEUROD1, NFE2, NFKB1, NFKB2, NME2, NR5A2, PAX8, PDX1, POU4F2, POU5F1, PRDM14, SIX2, SMAD1, SMAD3, SMAD4, TCF7, TEAD4, ZNF143, ZNF175, ZNF24, ZNF584, ZNF589, ZNF766 [ReMap, DoRothEA confidence D]; ARNT, ESR1, PBX2, TFAP2A, ZKSCAN1 [HOCOMOCO, ReMap, DoRothEA confidence C]; CEBPA, E2F1, EGR1, FOS, FOXA1, GATA3, MITF, SOX2, STAT1, TAL1 [PAZAR, DoRothEA confidence D]; CTCF, GATA2, ZNF263 [PAZAR, ReMap, DoRothEA confidence B]; FOXP1 [JASPAR, PAZAR, DoRothEA confidence C]; HNF4A, TFAP2C [HOCOMOCO, PAZAR, ReMap, DoRothEA confidence B]; PGR [ARACNe-GTEx, ReMap, DoRothEA confidence C]; REST, SOX6 [JASPAR, ReMap, DoRothEA confidence C]

Target: NFASC
Identifier: O94856
Protein name: Neurofascin